Organism: Coffea canephora
Source: MapMan bin assignment (PLAZA 5.0)

Catalytic subunit (1):
Cc10_g00510

Regulatory subunit (2):
Cc03_g15310, Cc09_g04290

MapMan bin: Amino acid metabolism > biosynthesis > aspartate family > aspartate-derived amino acids > isoleucine > acetolactate synthase complex
Identifier: 4.1.2.2.8.3
Parent bin: Amino acid metabolism > biosynthesis > aspartate family > aspartate-derived amino acids > isoleucine
Child terms with annotated genes: Amino acid metabolism > biosynthesis > aspartate family > aspartate-derived amino acids > isoleucine > acetolactate synthase complex > catalytic subunit (1); Amino acid metabolism > biosynthesis > aspartate family > aspartate-derived amino acids > isoleucine > acetolactate synthase complex > regulatory subunit (2)
